Ubiquinone biosynthesis in Reinekea blandensis MED297

Class: Cofactor biosynthesis. Proteins placed by automatic annotation (unreviewed entries).

Member: chorismate lyase (EC 4.1.3.40). Genes: ubiC (MED297_18618, A4BEZ5)
  chorismate = 4-hydroxybenzoate + pyruvate [RHEA:16505]
Member: 4-hydroxybenzoate polyprenyltransferase (EC 2.5.1.39). Genes: ubiA (MED297_18623, A4BEZ6)
  all-trans-octaprenyl diphosphate + 4-hydroxybenzoate = 4-hydroxy-3-(all-trans-octaprenyl)benzoate + diphosphate [RHEA:27782]
Member: 2-methoxy-6-polyprenyl-1,4-benzoquinol methylase (EC 2.1.1.201); demethylmenaquinone methyltransferase (EC 2.1.1.163). Genes: ubiE (MED297_20997, A4B9V4)
  a 2-methoxy-6-(all-trans-polyprenyl)benzene-1,4-diol + S-adenosyl-L-methionine = a 5-methoxy-2-methyl-3-(all-trans-polyprenyl)benzene-1,4-diol + S-adenosyl-L-homocysteine + H(+) [RHEA:28286]
  a 2-demethylmenaquinol + S-adenosyl-L-methionine = a menaquinol + S-adenosyl-L-homocysteine + H(+) [RHEA:42640]
Member: 4-hydroxy-3-polyprenylbenzoate decarboxylase (EC 4.1.1.98). Genes: ubiD (MED297_04627, A4BGD0)
  a 4-hydroxy-3-(all-trans-polyprenyl)benzoate + H(+) = a 2-(all-trans-polyprenyl)phenol + CO2 [RHEA:41680]
Member: 3-demethylubiquinol 3-O-methyltransferase (EC 2.1.1.64); 2-polyprenyl-6-hydroxyphenol methylase (EC 2.1.1.222). Genes: ubiG (MED297_21192, A4B9Z3), ubiG (MED297_02080, A4BJH7)
  a 3-demethylubiquinol + S-adenosyl-L-methionine = a ubiquinol + S-adenosyl-L-homocysteine + H(+) [RHEA:44380]
  a 3-(all-trans-polyprenyl)benzene-1,2-diol + S-adenosyl-L-methionine = a 2-methoxy-6-(all-trans-polyprenyl)phenol + S-adenosyl-L-homocysteine + H(+) [RHEA:31411]
Member: 3-demethoxyubiquinol 3-hydroxylase (EC 1.14.99.60). Genes: coq7 (MED297_03697, A4BFU4)
  a 5-methoxy-2-methyl-3-(all-trans-polyprenyl)benzene-1,4-diol + AH2 + O2 = a 3-demethylubiquinol + A + H2O [RHEA:50908]
Other members. Genes: ubiB (MED297_20987, A4B9V2), ubiJ (MED297_20992, A4B9V3), ubiK (MED297_10306, A4BAD9), MED297_04402 (A4BG85), MED297_04407 (A4BG86), ubiT (MED297_19112, A4BKD5), ubiU (MED297_19117, A4BKD6), ubiV (MED297_19122, A4BKD7)
